A KEGG organism pathway
Organism: Burkholderia vietnamiensis G4 (Prokaryotes > Bacteria > Betaproteobacteria > Burkholderia)
The steps and any description are KEGG's general ones. This genome's genes are matched to them by orthology.

Reactions
Homogentisate => 4-Maleylacetoacetate. Homogentisate + Oxygen <=> 4-Maleylacetoacetate (R02519, EC 1.13.11.5). Catalysed by homogentisate 1,2-dioxygenase: Bcep1808_0757.
4-Maleylacetoacetate <=> 4-Fumarylacetoacetate (R03181, EC 5.2.1.2). Catalysed by maleylacetoacetate isomerase: Bcep1808_2915.
4-Fumarylacetoacetate => Fumarate + Acetoacetate. Acetoacetate + Fumarate <=> 4-Fumarylacetoacetate + H2O (R01364, EC 3.7.1.2). Catalysed by fumarylacetoacetase: Bcep1808_0758; fumarylacetoacetate (FAA) hydrolase: Bcep1808_3007.
Acrylamide => Acrylic acid. Acrylic acid + Ammonia <=> Acrylamide + H2O (R05551, EC 3.5.1.4). Catalysed by amidase: Bcep1808_0235, Bcep1808_7170, Bcep1808_5212, Bcep1808_3326.
3-Vinylcatechol => 2-Hydroxy-6-oxoocta-2,4,7-trienoate. 3-Vinylcatechol + Oxygen <=> 2-Hydroxy-6-oxoocta-2,4,7-trienoate (R05404, EC 1.13.11.2). Catalysed by catechol 2,3-dioxygenase: Bcep1808_7600; catechol 2,3-dioxygenase: Bcep1808_5586.
2-Hydroxy-6-oxoocta-2,4,7-trienoate => Acrylic acid + 2-Hydroxy-2,4-pentadienoate. 2-Hydroxy-6-oxoocta-2,4,7-trienoate + H2O <=> 2-Hydroxy-2,4-pentadienoate + Acrylic acid (R05362, EC 3.7.1.9). Catalysed by 2-hydroxymuconate-semialdehyde hydrolase: Bcep1808_7611.
Phenylacetaldehyde => Phenylacetic acid. Phenylacetaldehyde + NAD+ + H2O <=> Phenylacetic acid + NADH + H+ (R02536, EC 1.2.1.39). Catalysed by phenylacetaldehyde dehydrogenase: Bcep1808_5597.
2-Phenylacetamide => Phenylacetic acid. 2-Phenylacetamide + H2O <=> Phenylacetic acid + Ammonia (R02540, EC 3.5.1.4). Catalysed by amidase: Bcep1808_0235, Bcep1808_7170, Bcep1808_5212, Bcep1808_3326.
Phenylacetonitrile => Phenylacetic acid. Phenylacetonitrile + 2 H2O <=> Phenylacetic acid + Ammonia (R07855, EC 3.5.5.1). Catalysed by nitrilase: Bcep1808_0666, Bcep1808_6052.

The pathway described above: Styrene degradation - Burkholderia vietnamiensis G4
KEGG pathway bvi00643
Class: Metabolism > Xenobiotics biodegradation and metabolism
